# Lysine biosynthesis - Nocardiopsis eucommiae
KEGG pathway nec00300
Organism: Nocardiopsis eucommiae (Prokaryotes > Bacteria > Actinomycetota > Nocardiopsis)
Projected from a reference pathway through KEGG orthologs, so not all of it need apply to this organism.
Class: Metabolism > Amino acid metabolism

[Lysine biosynthesis, succinyl-DAP pathway, aspartate => lysine (module M00016, partly present)]
1) L-Aspartate => 4-Phospho-L-aspartate. Reaction R00480. No gene is listed for this step.
2) 4-Phospho-L-aspartate => L-Aspartate 4-semialdehyde. L-Aspartate 4-semialdehyde + Orthophosphate + NADP+ <=> 4-Phospho-L-aspartate + NADPH + H+ (R02291, EC 1.2.1.11). Catalysed by aspartate-semialdehyde dehydrogenase: KGD82_26995.
3) L-Aspartate 4-semialdehyde => (2S,4S)-4-Hydroxy-2,3,4,5-tetrahydrodipicolinate. L-Aspartate 4-semialdehyde + Pyruvate <=> (2S,4S)-4-Hydroxy-2,3,4,5-tetrahydrodipicolinate + H2O (R10147, EC 4.3.3.7). Catalysed by 4-hydroxy-tetrahydrodipicolinate synthase: KGD82_06045.
4) (2S,4S)-4-Hydroxy-2,3,4,5-tetrahydrodipicolinate => 2,3,4,5-Tetrahydrodipicolinate. 2,3,4,5-Tetrahydrodipicolinate + NAD+ + H2O <=> (2S,4S)-4-Hydroxy-2,3,4,5-tetrahydrodipicolinate + NADH + H+ (R04198, EC 1.17.1.8). Catalysed by 4-hydroxy-tetrahydrodipicolinate reductase: KGD82_19775. Alternatively: 2,3,4,5-Tetrahydrodipicolinate + NADP+ + H2O <=> (2S,4S)-4-Hydroxy-2,3,4,5-tetrahydrodipicolinate + NADPH + H+ (R04199, EC 1.17.1.8). Catalysed by 4-hydroxy-tetrahydrodipicolinate reductase: KGD82_19775.
5) 2,3,4,5-Tetrahydrodipicolinate => N-Succinyl-2-L-amino-6-oxoheptanedioate. Succinyl-CoA + 2,3,4,5-Tetrahydrodipicolinate + H2O <=> CoA + N-Succinyl-2-L-amino-6-oxoheptanedioate (R04365, EC 2.3.1.117). Catalysed by 2,3,4,5-tetrahydropyridine-2,6-dicarboxylate N-succinyltransferase: KGD82_03955.
6) N-Succinyl-2-L-amino-6-oxoheptanedioate <=> N-Succinyl-LL-2,6-diaminoheptanedioate. N-Succinyl-LL-2,6-diaminoheptanedioate + 2-Oxoglutarate <=> N-Succinyl-2-L-amino-6-oxoheptanedioate + L-Glutamate (R04475, EC 2.6.1.17). Catalysed by N-succinyldiaminopimelate aminotransferase: KGD82_22030.
7) N-Succinyl-LL-2,6-diaminoheptanedioate => LL-2,6-Diaminoheptanedioate. N-Succinyl-LL-2,6-diaminoheptanedioate + H2O <=> Succinate + LL-2,6-Diaminoheptanedioate (R02734, EC 3.5.1.18). Catalysed by succinyl-diaminopimelate desuccinylase: KGD82_03960.
8) LL-2,6-Diaminoheptanedioate <=> meso-2,6-Diaminoheptanedioate (R02735, EC 5.1.1.7). Catalysed by diaminopimelate epimerase: KGD82_19585.
9) meso-2,6-Diaminoheptanedioate => L-Lysine. Reaction R00451. No gene is listed for this step.

[Further reactions]
2-Oxoadipate <=> L-2-Aminoadipate. L-2-Aminoadipate + 2-Oxoglutarate <=> 2-Oxoadipate + L-Glutamate (R01939, EC 2.6.1.39). Catalysed by 2-aminoadipate transaminase: KGD82_14535.
meso-2,6-Diaminoheptanedioate => UDP-N-acetylmuramoyl-L-alanyl-gamma-D-glutamyl-meso-2,6-diaminopimelate. ATP + UDP-N-acetylmuramoyl-L-alanyl-D-glutamate + meso-2,6-Diaminoheptanedioate <=> ADP + Orthophosphate + UDP-N-acetylmuramoyl-L-alanyl-gamma-D-glutamyl-meso-2,6-diaminopimelate (R02788, EC 6.3.2.13). Catalysed by UDP-N-acetylmuramoyl-L-alanyl-D-glutamate--2,6-diaminopimelate ligase: KGD82_18510.
L-Homoserine <=> L-Aspartate 4-semialdehyde. L-Homoserine + NAD+ <=> L-Aspartate 4-semialdehyde + NADH + H+ (R01773, EC 1.1.1.3). Catalysed by homoserine dehydrogenase: KGD82_21605.
L-Homoserine <=> L-Aspartate 4-semialdehyde. L-Homoserine + NADP+ <=> L-Aspartate 4-semialdehyde + NADPH + H+ (R01775, EC 1.1.1.3). Catalysed by homoserine dehydrogenase: KGD82_21605.
